ErbB signaling pathway - Corvus brachyrhynchos (American crow)
KEGG pathway cbrc04012
Organism: Corvus brachyrhynchos (American crow) (Eukaryotes > Animals > Birds > Passeriformes)
Genes are placed on KEGG's reference pathway by orthology. The organism may not use every step.
Class: Environmental Information Processing > Signal transduction

The ErbB family of receptor tyrosine kinases (RTKs) couples binding of extracellular growth factor ligands to intracellular signaling pathways regulating diverse biologic responses, including proliferation, differentiation, cell motility, and survival. Ligand binding to the four closely related members of this RTK family -epidermal growth factor receptor (EGFR, also known as ErbB-1 or HER1), ErbB-2 (HER2), ErbB-3 (HER3), and ErbB-4 (HER4)-induces the formation of receptor homo- and heterodimers and the activation of the intrinsic kinase domain, resulting in phosphorylation on specific tyrosine residues (pY) within the cytoplasmic tail. Signaling effectors containing binding pockets for pY-containing peptides are recruited to activated receptors and induce the various signaling pathways. The Shc- and/or Grb2-activated mitogen-activated protein kinase (MAPK) pathway is a common target downstream of all ErbB receptors. Similarly, the phosphatidylinositol-3-kinase (PI-3K) pathway is directly or indirectly activated by most ErbBs. Several cytoplasmic docking proteins appear to be recruited by specific ErbB receptors and less exploited by others. These include the adaptors Crk, Nck, the phospholipase C gamma (PLCgamma), the intracellular tyrosine kinase Src, or the Cbl E3 ubiquitin protein ligase.

Interactions and regulation (reference wiring, genes placed by orthology):
  Key: -> activation, -| inhibition, => induced expression, =| repressed expression, --- binding, -+- dissociation, ..> indirect effect, -/- lost interaction, ... state change.
  EGF -> EGFR
  EGFR -> PLCG1/PLCG2/103623879 [PLCG1] (phosphorylation)
  PLCG1/PLCG2/103623879 [PLCG1] is linked to CAMK2A group (CAMK2A, CAMK2D, CAMK2B, CAMK2G) via D-myo-Inositol 1,4,5-trisphosphate
  PLCG1/PLCG2/103623879 [PLCG1] is linked to PRKCA via Diacylglycerol
  EGFR -> PLCG1/PLCG2/103623879 [PLCG1] (phosphorylation)
  TGFA -> EGFR
  AREG -> EGFR

Genes:
  EGF (103617399): pro-epidermal growth factor [K04357]
  TGFA (103624969): protransforming growth factor alpha [K08774]
  AREG (103624979): amphiregulin [K09782]
  EGFR (103615833): epidermal growth factor receptor [K04361; EC 2.7.10.1]
  PLCG1 (103617003): LOW QUALITY PROTEIN: 1-phosphatidylinositol 4,5-bisphosphate phosphodiesterase gamma-1 [K01116; EC 3.1.4.11]
  103623879: 1-phosphatidylinositol 4,5-bisphosphate phosphodiesterase gamma-1-like isoform X1 [K01116; EC 3.1.4.11]
  PLCG2 (103620109): 1-phosphatidylinositol 4,5-bisphosphate phosphodiesterase gamma-2 isoform X1 [K05859; EC 3.1.4.11]
  CAMK2A (103611405): calcium/calmodulin-dependent protein kinase type II subunit alpha isoform X1 [K04515; EC 2.7.11.17]
  CAMK2D (103619207): calcium/calmodulin-dependent protein kinase type II subunit delta isoform X1 [K04515; EC 2.7.11.17]
  CAMK2B (103620297): calcium/calmodulin-dependent protein kinase type II subunit beta [K04515; EC 2.7.11.17]
  CAMK2G (103624446): calcium/calmodulin-dependent protein kinase type II subunit gamma [K04515; EC 2.7.11.17]
  PRKCA (103620084): protein kinase [K02677; EC 2.7.11.13]

Compounds on the reference map, across all species:
Calcium cation; Diacylglycerol; D-myo-Inositol 1,4,5-trisphosphate; Phosphatidylinositol-3,4,5-trisphosphate

Related pathways:
  MAPK signaling pathway; Calcium signaling pathway; Cell cycle; mTOR signaling pathway
